L-arginine biosynthesis in Neoluteolibacter luteus

Class: Amino-acid biosynthesis. Proteins placed by automatic annotation (unreviewed entries).

Sub-pathway: N(2)-acetyl-L-ornithine from L-glutamate
Step 1 of 4: amino-acid N-acetyltransferase (EC 2.3.1.1); glutamate N-acetyltransferase (EC 2.3.1.35). Genes: argJ (HHL09_11000, A0A858RJA0)
  L-glutamate + acetyl-CoA = N-acetyl-L-glutamate + CoA + H(+) [RHEA:24292]
  N(2)-acetyl-L-ornithine + L-glutamate = N-acetyl-L-glutamate + L-ornithine [RHEA:15349]
Step 2 of 4: acetylglutamate kinase (EC 2.7.2.8). Genes: argB (HHL09_14895, A0A858RKN1)
  N-acetyl-L-glutamate + ATP = N-acetyl-L-glutamyl 5-phosphate + ADP [RHEA:14629]
Step 3 of 4: N-acetyl-gamma-glutamyl-phosphate reductase (EC 1.2.1.38). Genes: argC (HHL09_11005, A0A858RI79)
  N-acetyl-L-glutamate 5-semialdehyde + phosphate + NADP(+) = N-acetyl-L-glutamyl 5-phosphate + NADPH + H(+) [RHEA:21588]

Sub-pathway: carbamoyl phosphate from bicarbonate
Step 1 of 1: carbamoyl-phosphate synthase (glutamine-hydrolyzing) (EC 6.3.5.5). Genes: carA (HHL09_06490, A0A858RFC7)
  hydrogencarbonate + L-glutamine + 2 ATP + H2O = carbamoyl phosphate + L-glutamate + 2 ADP + phosphate + 2 H(+) [RHEA:18633]
  L-glutamine + H2O = L-glutamate + NH4(+) [RHEA:15889]
Step 1 of 1: carbamoyl-phosphate synthase (glutamine-hydrolyzing) (EC 6.3.5.5); carbamoyl-phosphate synthase (ammonia) (EC 6.3.4.16). Genes: carB (HHL09_11740, A0A858RI80)
  hydrogencarbonate + L-glutamine + 2 ATP + H2O = carbamoyl phosphate + L-glutamate + 2 ADP + phosphate + 2 H(+) [RHEA:18633]
  hydrogencarbonate + NH4(+) + 2 ATP = carbamoyl phosphate + 2 ADP + phosphate + 2 H(+) [RHEA:18029]

Sub-pathway: L-arginine from L-ornithine and carbamoyl phosphate
Step 2 of 3: argininosuccinate synthase (EC 6.3.4.5). Genes: argG (HHL09_05660, A0A858RGN1)
  L-citrulline + L-aspartate + ATP = 2-(N(omega)-L-arginino)succinate + AMP + diphosphate + H(+) [RHEA:10932]
Step 3 of 3: argininosuccinate lyase (EC 4.3.2.1). Genes: argH (HHL09_20460, A0A858RL41)
  2-(N(omega)-L-arginino)succinate = fumarate + L-arginine [RHEA:24020]

Not placed at a step:
Other members. Genes: HHL09_24225 (A0A858RS32)
